A KEGG organism pathway
Organism: Lactobacillus amylovorus 30SC (Prokaryotes > Bacteria > Bacilli > Lactobacillus)
The steps and any description are KEGG's general ones. This genome's genes are matched to them by orthology.

Reactions
  L-Aspartate => 4-Phospho-L-aspartate. ATP + L-Aspartate <=> ADP + 4-Phospho-L-aspartate (R00480, EC 2.7.2.4). Catalysed by aspartate kinase: LAC30SC_04270.
  Pyruvate + L-Aspartate 4-semialdehyde => (2S,4S)-4-Hydroxy-2,3,4,5-tetrahydrodipicolinate. L-Aspartate 4-semialdehyde + Pyruvate <=> (2S,4S)-4-Hydroxy-2,3,4,5-tetrahydrodipicolinate + H2O (R10147, EC 4.3.3.7). Catalysed by 4-hydroxy-tetrahydrodipicolinate synthase: LAC30SC_04290.
  (2S,4S)-4-Hydroxy-2,3,4,5-tetrahydrodipicolinate => 2,3,4,5-Tetrahydrodipicolinate. 2,3,4,5-Tetrahydrodipicolinate + NAD+ + H2O <=> (2S,4S)-4-Hydroxy-2,3,4,5-tetrahydrodipicolinate + NADH + H+ (R04198, EC 1.17.1.8). Catalysed by 4-hydroxy-tetrahydrodipicolinate reductase: LAC30SC_04295.
  (2S,4S)-4-Hydroxy-2,3,4,5-tetrahydrodipicolinate => 2,3,4,5-Tetrahydrodipicolinate. 2,3,4,5-Tetrahydrodipicolinate + NADP+ + H2O <=> (2S,4S)-4-Hydroxy-2,3,4,5-tetrahydrodipicolinate + NADPH + H+ (R04199, EC 1.17.1.8). Catalysed by 4-hydroxy-tetrahydrodipicolinate reductase: LAC30SC_04295.
  (S)-4-Hydroxymandelate => 4-Hydroxyphenylglyoxylate. (S)-4-Hydroxymandelate + Oxygen <=> 4-Hydroxyphenylglyoxylate + Hydrogen peroxide (R06633, EC 1.1.3.46). Catalysed by 4-hydroxymandelate oxidase: LAC30SC_08600.

Other genes on the map
  LAC30SC_04305: aspartate-semialdehyde dehydrogenase [K00133; EC 1.2.1.11]

This pathway is Monobactam biosynthesis - Lactobacillus amylovorus 30SC.
KEGG pathway lai00261
Class: Metabolism > Biosynthesis of other secondary metabolites
